Riboflavin biosynthesis in Brevundimonas abyssalis TAR-001

Class: Cofactor biosynthesis. Proteins placed by automatic annotation (unreviewed entries).

Sub-pathway: 2-hydroxy-3-oxobutyl phosphate from D-ribulose 5-phosphate
Step 1 of 1: 3,4-dihydroxy-2-butanone-4-phosphate synthase (EC 4.1.99.12). Genes: ribB (MBEBAB_1554, A0A8E0KMC1)
  D-ribulose 5-phosphate = (2S)-2-hydroxy-3-oxobutyl phosphate + formate + H(+) [RHEA:18457]

Sub-pathway: riboflavin from 2-hydroxy-3-oxobutyl phosphate and 5-amino-6-(D-ribitylamino)uracil
Step 1 of 2: 6,7-dimethyl-8-ribityllumazine synthase (EC 2.5.1.78). Genes: ribH (MBEBAB_1553, A0A8E0KJC6)
  (2S)-2-hydroxy-3-oxobutyl phosphate + 5-amino-6-(D-ribitylamino)uracil = 6,7-dimethyl-8-(1-D-ribityl)lumazine + phosphate + 2 H2O + H(+) [RHEA:26152]

Not placed at a step:
Other members. Genes: MBEBAB_1556 (A0A8E0KKA1), MBEBAB_2011 (A0A8E0NCE0)
